Organism: Desulfonema limicola 5ac10, genome GCF_017377355.1 (Thermodesulfobacteriota); 3 of 5 orthologous groups of one pathway present.

- XapA, Purine nucleoside phosphorylase (COG0005; EC 2.4.2.1): dnl_RS13120 (WP_207692177.1, 274 aa)
- Apt, Adenine/guanine phosphoribosyltransferases (COG0503; EC 2.4.2.7): dnl_RS29390 (WP_207689763.1, 164 aa)
- HptA, Hypoxanthine-guanine phosphoribosyltransferase (COG0634; EC 2.4.2.8): dnl_RS23240 (WP_207688586.1, 172 aa)
Not found in this genome: DeoD (COG0813), Hpt1 (COG2236)

Pathway or system: Purine salvage.
